Flp/Tad pili in Brooklawnia sp. SH051

Genome GCF_030297015.1 (Actinomycetota); 5 of 12 orthologous groups present.

- CpaB, Flp/Tad pilus assembly protein CpaB/RcpC (COG3745): QUE25_RS08535 (WP_286264020.1, 205 aa)
- CpaE, Flp/Tad pilus assembly ATPase CpaE/TadZ, contains N-terminal REC/TadZ_N domain (COG4963): QUE25_RS05225 (WP_286268089.1, 256 aa), QUE25_RS06815 (WP_286268384.1, 264 aa)
- CpaF, Flp/Tad pilus assembly ATPase CpaF/TadA (COG4962): QUE25_RS04495 (WP_286267959.1, 389 aa), QUE25_RS05220 (WP_286268088.1, 515 aa), QUE25_RS06810 (WP_286268383.1, 452 aa)
- TadB, Flp/Tad pilus assembly platform protein TadB (COG4965): QUE25_RS04485 (WP_286267957.1, 256 aa), QUE25_RS04490 (WP_286267958.1, 270 aa), QUE25_RS05210 (WP_286268086.1, 297 aa), QUE25_RS05215 (WP_286268087.1, 284 aa), QUE25_RS06800 (WP_286268381.1, 303 aa), QUE25_RS06805 (WP_286268382.1, 290 aa)
- TadE, Flp/Tad pilus assembly protein TadE/TadG (TadG includes C-terminal von Willebrand factor A (vWFA) domain) (COG4961): QUE25_RS05190 (WP_286268082.1, 139 aa), QUE25_RS05200 (WP_286268084.1, 132 aa)
Not found in this genome: CpaA (COG4960), CpaC (COG4964), Flp (COG3847), RcpB (COG6008), TadC (COG2064), TadD (COG5010), TadF (COG6007)
